Biotin biosynthesis in Treponema denticola ATCC 35405

Genome GCF_000008185.1 (Spirochaetota); 3 of 8 orthologous groups present.

- UbiE, Ubiquinone/menaquinone biosynthesis C-methylase UbiE/MenG (COG2226): TDE_RS01270 (WP_002681186.1, 250 aa), TDE_RS02385 (WP_002681611.1, 253 aa), TDE_RS10270 (WP_002680012.1, 254 aa), TDE_RS12410 (WP_002680656.1, 268 aa)
- BioF, 7-keto-8-aminopelargonate synthetase (COG0156; EC 2.3.1.47): TDE_RS10380 (WP_002680038.1, 395 aa)
  6-carboxyhexanoyl-[ACP] + L-alanine + H(+) = (8S)-8-amino-7-oxononanoate + holo-[ACP] + CO2
- BirA2, Biotin-protein ligase (COG0340; EC 6.3.4.15): TDE_RS00215 (WP_002680895.1, 352 aa)
  biotin + L-lysyl-[protein] + ATP = N(6)-biotinyl-L-lysyl-[protein] + AMP + diphosphate + H(+)
Not found in this genome: CypX (COG2124), BioW (COG1424), BioA (COG0161), BioD (COG0132), BioB (COG0502)
